Chlorophyll biosynthesis (light-independent) in Chloropicon primus

Class: Porphyrin-containing compound metabolism. Proteins placed by automatic annotation (unreviewed entries).

Member: ferredoxin:protochlorophyllide reductase (ATP-dependent) (EC 1.3.7.7). Genes: chlL (A0A088CIM9), chlB (A0A088CKC6), chlN (A0A088CKG7)
  chlorophyllide a + oxidized 2[4Fe-4S]-[ferredoxin] + 2 ADP + 2 phosphate = protochlorophyllide a + reduced 2[4Fe-4S]-[ferredoxin] + 2 ATP + 2 H2O [RHEA:28202]
